Regulon: Migut.K00887 targets
Species: Mimulus guttatus
Database: PlantRegMap
Method: promoter motif matches that lie in conserved elements or pass the FunTFBS conservation filter

Targets with a functional binding site (FunTFBS) (55):
Migut.H00252, Migut.L00169, Migut.E00212, Migut.K01097, Migut.N00040, Migut.M00817, Migut.H02060, Migut.E01134, Migut.H00400, Migut.I01109, Migut.M00785, Migut.H02369, Migut.L00618, Migut.N00733, Migut.O00222, Migut.H00990, Migut.D00197, Migut.B01722, Migut.D02176, Migut.H00566, Migut.D00136, Migut.J00371, Migut.O00286, Migut.H01561, Migut.B01198,
Migut.D00961, Migut.N01121, Migut.D00466, Migut.J01641, Migut.H01065, Migut.B00408, Migut.A00223, Migut.J00313, Migut.H02437, Migut.G00032, Migut.B00623, Migut.F01276, Migut.E00907, Migut.A00313, Migut.H02371, Migut.F00547, Migut.N03234, Migut.D00196, Migut.F01385, Migut.H02031, Migut.E01093, Migut.H01931, Migut.B00882, Migut.K00351, Migut.K01236,
Migut.N01855, Migut.C01403, Migut.E01734, Migut.K00358, Migut.C01210

Targets with a motif in a conserved element (365):
Migut.E00359, Migut.O00339, Migut.K00687, Migut.H01434, Migut.C00241, Migut.J00292, Migut.N00911, Migut.D02425, Migut.B00779, Migut.D00250, Migut.C00385, Migut.N02835, Migut.N02425, Migut.M00273, Migut.A00049, Migut.F01915, Migut.I00319, Migut.J00057, Migut.M00421, Migut.F00063, Migut.D01529, Migut.E01528, Migut.J01818, Migut.B01376, Migut.L01282,
Migut.D01892, Migut.O00293, Migut.E01529, Migut.C00065, Migut.D02423, Migut.N01999, Migut.H01697, Migut.E00310, Migut.L00085, Migut.J00364, Migut.H02119, Migut.D01879, Migut.I00537, Migut.K01040, Migut.E01698, Migut.D00086, Migut.I01177, Migut.H01940, Migut.A00756, Migut.L00532, Migut.D01760, Migut.D01431, Migut.F00478, Migut.C00905, Migut.E01014,
Migut.D00577, Migut.I00761, Migut.O00006, Migut.F01467, Migut.L00672, Migut.K01241, Migut.N00759, Migut.N01173, Migut.H01563, Migut.E00735, Migut.J00713, Migut.K00856, Migut.M00109, Migut.L01378, Migut.H01970, Migut.D02063, Migut.K00565, Migut.I00285, Migut.E00441, Migut.F01759, Migut.N03272, Migut.L01336, Migut.F00232, Migut.D01363, Migut.C01307,
Migut.A00279, Migut.F00097, Migut.F01705, Migut.I00519, Migut.J00794, Migut.N02075, Migut.C00959, Migut.D02181, Migut.H02069, Migut.N02505, Migut.D01957, Migut.K00629, Migut.J01431, Migut.L01191, Migut.C00295, Migut.B01666, Migut.F00933, Migut.B01642, Migut.O00340, Migut.M01696, Migut.B00312, Migut.C01228, Migut.D00464, Migut.E00685, Migut.L01836,
Migut.M01922, Migut.M00679, Migut.A00343, Migut.N01664, Migut.B00253, Migut.N02725, Migut.A00100, Migut.L00579, Migut.B01137, Migut.C00226, Migut.O00419, Migut.L00251, Migut.K00724, Migut.N01320, Migut.C00412, Migut.E01316, Migut.D00408, Migut.L01377, Migut.H00887, Migut.N02525, Migut.H00660, Migut.A00061, Migut.A00249, Migut.M00903, Migut.L00769,
Migut.G00376, Migut.M00365, Migut.C01152, Migut.F00734, Migut.M00778, Migut.K01239, Migut.A01196, Migut.O00304, Migut.N00525, Migut.B01482, Migut.C00813, Migut.K00074, Migut.L01987, Migut.N02079, Migut.B01241, Migut.G00155, Migut.I00076, Migut.J00832, Migut.K00052, Migut.G00606, Migut.L01200, Migut.N00789, Migut.M00975, Migut.B00031, Migut.C01050,
Migut.M01400, Migut.L01837, Migut.H01976, Migut.K00013, Migut.F01537, Migut.H02108, Migut.C00960, Migut.D01778, Migut.D02292, Migut.I00128, Migut.N01488, Migut.J00350, Migut.L01238, Migut.N03293, Migut.B00030, Migut.J01025, Migut.N00415, Migut.D02198, Migut.B01294, Migut.H01714, Migut.I00272, Migut.C00662, Migut.C00678, Migut.E01465, Migut.F00435,
Migut.H01562, Migut.F01504, Migut.N03137, Migut.K01228, Migut.N03130, Migut.N01422, Migut.F00425, Migut.N01259, Migut.L01594, Migut.M01992, Migut.C00291, Migut.C00785, Migut.N03260, Migut.E00369, Migut.L01476, Migut.M01475, Migut.F00619, Migut.B00407, Migut.L00443, Migut.K00325, Migut.N00635, Migut.F01244, Migut.D02342, Migut.H00415, Migut.H00240,
Migut.K01440, Migut.J00074, Migut.I01132, Migut.K00468, Migut.F00227, Migut.A01241, Migut.I01199, Migut.N00944, Migut.H02109, Migut.M01975, Migut.H02413, Migut.A00146, Migut.B01587, Migut.N01041, Migut.F01070, Migut.G00759, Migut.L00370, Migut.D00999, Migut.H02364, Migut.K01418, Migut.L00782, Migut.F00470, Migut.C01135, Migut.K01049, Migut.E01390,
Migut.L01936, Migut.B01501, Migut.H01601, Migut.A00607, Migut.L01835, Migut.L02040, Migut.A00048, Migut.E00483, Migut.N01331, Migut.H00602, Migut.C00593, Migut.C00629, Migut.B00558, Migut.G00276, Migut.F00716, Migut.L01430, Migut.J01150, Migut.D00670, Migut.M00477, Migut.B01665, Migut.G00953, Migut.H01527, Migut.C01142, Migut.B01597, Migut.E00671,
Migut.L00582, Migut.M01300, Migut.L00819, Migut.A01245, Migut.H00432, Migut.N01744, Migut.B00385, Migut.C00303, Migut.D02424, Migut.L01811, Migut.G00304, Migut.H00864, Migut.A00145, Migut.M00391, Migut.F00698, Migut.M01708, Migut.J00436, Migut.B00412, Migut.D00573, Migut.J01755, Migut.E00525, Migut.L01248, Migut.N03281, Migut.L00802, Migut.D01895,
Migut.F01829, Migut.D01876, Migut.K00229, Migut.B01418, Migut.C00292, Migut.N02123, Migut.E00500, Migut.F00795, Migut.G00127, Migut.D02543, Migut.H01796, Migut.J01675, Migut.I00552, Migut.C00581, Migut.N03258, Migut.D00829, Migut.C00235, Migut.H01200, Migut.D01238, Migut.D02459, Migut.E00587, Migut.C01339, Migut.M01579, Migut.H01754, Migut.H00429,
Migut.M00022, Migut.H01572, Migut.L00051, Migut.K00517, Migut.H00154, Migut.K00766, Migut.F01715, Migut.D00254, Migut.H00048, Migut.L00302, Migut.B01303, Migut.G00593, Migut.A00487, Migut.N03302, Migut.H01020, Migut.H00232, Migut.J00902, Migut.H01965, Migut.E01651, Migut.J00099, Migut.F01902, Migut.M00886, Migut.I00567, Migut.F00183, Migut.K00830,
Migut.A00180, Migut.M01921, Migut.O00631, Migut.M00124, Migut.O00351, Migut.A00838, Migut.E00845, Migut.F00257, Migut.L01877, Migut.M01562, Migut.F00719, Migut.N01538, Migut.D01942, Migut.K01277, Migut.C00294, Migut.J00082, Migut.F01594, Migut.J00834, Migut.N02783, Migut.J01684, Migut.N01771, Migut.E00155, Migut.M01583, Migut.D00588, Migut.E01260,
Migut.M01301, Migut.H02327, Migut.B00786, Migut.H00863, Migut.D00715, Migut.H01437, Migut.I00766, Migut.D00151, Migut.C00857, Migut.I01208, Migut.E01551, Migut.N00703, Migut.D02327, Migut.N03303, Migut.J01412
